EMBL GEMs Bacillus lentus NBRC 16444: Nitrogen metabolism
Organism: Bacillus lentus NBRC 16444
7 reactions and 2 genes.
The model file names no subsystems; reactions are grouped by the subsystem or pathway that their identifiers have in BiGG, VMH, KEGG or MetaCyc, so a group may be only a fragment of its pathway.

reaction | equation | compartment | EC | gene rule | PMID
Allantoinase | Allantoin + H2O => Allantoate + H+ | cytosol | 3.5.2.5 | WP_066146819.1 | -
Nitrate reductase (Ubiquinol-8) | Ubiquinol-8 [cytosol] + Nitrate [periplasm] => Ubiquinone-8 [cytosol] + H2O [periplasm] + Nitrite [periplasm] | several | - | - | -
Nitrite Reductase (Ubiquinole-8, periplasm) | 3 Ubiquinol-8 [cytosol] + 2 H+ [periplasm] + Nitrite [periplasm] => 3 Ubiquinone-8 [cytosol] + 2 H2O [periplasm] + Ammonium [periplasm] | several | - | - | -
Nitrite Reductase (Menaquinole-8, periplasm) | 3 Menaquinol 8 [cytosol] + 2 H+ [periplasm] + Nitrite [periplasm] => 3 Menaquinone 8 [cytosol] + 2 H2O [periplasm] + Ammonium [periplasm] | several | - | - | -
Nitric oxide dioxygenase | NADH + 2 Nitric oxide + 2 O2 => H+ + NAD+ + 2 Nitrate | cytosol | 1.14.12.17 | WP_066136705.1 | -
Nitric oxide dioxygenase | NADPH + 2 Nitric oxide + 2 O2 => H+ + NADP+ + 2 Nitrate | cytosol | 1.14.12.17 | WP_066136705.1 | -
Ureidoglycolate hydrolase | 2 H+ + H2O + (-)-Ureidoglycolate => CO2 + Glyoxylate + 2 Ammonium | cytosol | 3.5.3.19 | - | -

Genes: WP_066146819.1, WP_066136705.1